L-threonine biosynthesis in Pseudocercospora eumusae

Class: Amino-acid biosynthesis. Proteins placed by automatic annotation (unreviewed entries).

Sub-pathway: L-threonine from L-aspartate
Step 2 of 5: aspartate-semialdehyde dehydrogenase (EC 1.2.1.11). Genes: AC578_3005 (A0A139H200)
  L-aspartate 4-semialdehyde + phosphate + NADP(+) = 4-phospho-L-aspartate + NADPH + H(+) [RHEA:24284]
Step 3 of 5: homoserine dehydrogenase (EC 1.1.1.3). Genes: AC578_4878 (A0A139HCD3)
  L-homoserine + NADP(+) = L-aspartate 4-semialdehyde + NADPH + H(+) [RHEA:15761]
Step 4 of 5: homoserine kinase (EC 2.7.1.39). Genes: AC578_2171 (A0A139HHF2)
  L-homoserine + ATP = O-phospho-L-homoserine + ADP + H(+) [RHEA:13985]

Not placed at a step:
Other members. Genes: AC578_10404 (A0A139HBC6)
